Protoporphyrin-IX biosynthesis in Marinobacter psychrophilus

Class: Porphyrin-containing compound metabolism. Proteins placed by automatic annotation (unreviewed entries).

Sub-pathway: 5-aminolevulinate from L-glutamyl-tRNA(Glu)
Step 1 of 2: glutamyl-tRNA reductase (EC 1.2.1.70). Genes: hemA (ABA45_04490, A0A0H4HYM5)
  (S)-4-amino-5-oxopentanoate + tRNA(Glu) + NADP(+) = L-glutamyl-tRNA(Glu) + NADPH + H(+) [RHEA:12344]
Step 2 of 2: glutamate-1-semialdehyde 2,1-aminomutase (EC 5.4.3.8). Genes: hemL (ABA45_03020, A0A0H4HXW9)
  (S)-4-amino-5-oxopentanoate = 5-aminolevulinate [RHEA:14265]

Sub-pathway: coproporphyrinogen-III from 5-aminolevulinate
Step 1 of 4: porphobilinogen synthase (EC 4.2.1.24). Genes: ABA45_16790 (A0A0H4I4E2)
  2 5-aminolevulinate = porphobilinogen + 2 H2O + H(+) [RHEA:24064]
Step 2 of 4: hydroxymethylbilane synthase (EC 2.5.1.61). Genes: hemC (ABA45_02610, A0A0H4I0U2)
  4 porphobilinogen + H2O = hydroxymethylbilane + 4 NH4(+) [RHEA:13185]
Step 3 of 4: uroporphyrinogen-III synthase (EC 4.2.1.75). Genes: ABA45_02605 (A0A0H4I8R9)
  hydroxymethylbilane = uroporphyrinogen III + H2O [RHEA:18965]
Step 4 of 4: uroporphyrinogen decarboxylase (EC 4.1.1.37). Genes: hemE (ABA45_03680, A0A0H4I9B8)
  uroporphyrinogen III + 4 H(+) = coproporphyrinogen III + 4 CO2 [RHEA:19865]

Sub-pathway: protoporphyrinogen-IX from coproporphyrinogen-III (AdoMet route)
Step 1 of 1: coproporphyrinogen dehydrogenase (EC 1.3.98.3). Genes: ABA45_14915 (A0A0H4IHN3)
  coproporphyrinogen III + 2 S-adenosyl-L-methionine = protoporphyrinogen IX + 2 5'-deoxyadenosine + 2 L-methionine + 2 CO2 [RHEA:15425]

Sub-pathway: protoporphyrinogen-IX from coproporphyrinogen-III (O2 route)
Step 1 of 1: coproporphyrinogen oxidase (EC 1.3.3.3). Genes: hemF (ABA45_00215, A0A0H4HWG6)
  coproporphyrinogen III + O2 + 2 H(+) = protoporphyrinogen IX + 2 CO2 + 2 H2O [RHEA:18257]

Sub-pathway: protoporphyrin-IX from protoporphyrinogen-IX
Step 1 of 1. Genes: ABA45_03035 (A0A0H4HXU0)
  protoporphyrinogen IX + 3 A = protoporphyrin IX + 3 AH2 [RHEA:62000]
